A KEGG organism pathway
Organism: Spiroplasma chrysopicola (Prokaryotes > Bacteria > Mycoplasmatota > Spiroplasma)
The steps and any description are KEGG's general ones. This genome's genes are matched to them by orthology.

## Reactions
Dihydropteroate => Dihydrofolate. ATP + Dihydropteroate + L-Glutamate <=> ADP + Orthophosphate + Dihydrofolate (R02237, EC 6.3.2.12, 6.3.2.17). Catalysed by dihydrofolate synthase / folylpolyglutamate synthase: folC (SCHRY_v1c01390).
Dihydrofolate <=> Tetrahydrofolate. Tetrahydrofolate + NAD+ <=> Dihydrofolate + NADH + H+ (R00936, EC 1.5.1.3). Catalysed by dihydrofolate reductase: dfrA (SCHRY_v1c03650).
Dihydrofolate <=> Tetrahydrofolate. Tetrahydrofolate + NADP+ <=> Dihydrofolate + NADPH + H+ (R00939, EC 1.5.1.3). Catalysed by dihydrofolate reductase: dfrA.
GTP => 2,5-Diamino-6-(5-phospho-D-ribosylamino)pyrimidin-4(3H)-one. GTP + 4 H2O <=> Formate + 2,5-Diamino-6-(5-phospho-D-ribosylamino)pyrimidin-4(3H)-one + 2 Orthophosphate (R00425, EC 3.5.4.25). Catalysed by GTP cyclohydrolase II: ribBA (SCHRY_v1c07100).
Dihydrofolate <=> Folate. Dihydrofolate + NAD+ <=> Folate + NADH + H+ (R02235, EC 1.5.1.3). Catalysed by dihydrofolate reductase: dfrA.
Folate => Tetrahydrofolate. Tetrahydrofolate + 2 NAD+ <=> Folate + 2 NADH + 2 H+ (R00937, EC 1.5.1.3). Catalysed by dihydrofolate reductase: dfrA.
Tetrahydrofolate <=> THF-L-glutamate. ATP + Tetrahydrofolate + L-Glutamate <=> ADP + Orthophosphate + THF-L-glutamate (R00942, EC 6.3.2.17). Catalysed by dihydrofolate synthase / folylpolyglutamate synthase: folC.
Folate => Tetrahydrofolate. Tetrahydrofolate + 2 NADP+ <=> Folate + 2 NADPH + 2 H+ (R00940, EC 1.5.1.3). Catalysed by dihydrofolate reductase: dfrA.
Dihydrofolate <=> Folate. Dihydrofolate + NADP+ <=> Folate + NADPH + H+ (R02236, EC 1.5.1.3). Catalysed by dihydrofolate reductase: dfrA.
7,8-Dihydrobiopterin => Tetrahydrobiopterin. Tetrahydrobiopterin + NADP+ <=> 7,8-Dihydrobiopterin + NADPH + H+ (R11765, EC 1.5.1.3). Catalysed by dihydrofolate reductase: dfrA.
THF-polyglutamate <=> THF-polyglutamate. ATP + THF-polyglutamate(n) + L-Glutamate <=> ADP + Orthophosphate + THF-polyglutamate(n+1) (R04241, EC 6.3.2.17). Catalysed by dihydrofolate synthase / folylpolyglutamate synthase: folC.

The pathway described above: Folate biosynthesis - Spiroplasma chrysopicola
KEGG pathway scr00790
Class: Metabolism > Metabolism of cofactors and vitamins
